Organism: Comamonas piscis. Proteins placed by automatic annotation (unreviewed entries).

Sub-pathway: pyridoxal 5'-phosphate from pyridoxine 5'-phosphate
Step 1 of 1: pyridoxal 5'-phosphate synthase (EC 1.4.3.5). Genes: pdxH (HS961_13685, A0A7G5EIH3)
  pyridoxine 5'-phosphate + O2 = pyridoxal 5'-phosphate + H2O2 [RHEA:15149]
  pyridoxamine 5'-phosphate + O2 + H2O = pyridoxal 5'-phosphate + H2O2 + NH4(+) [RHEA:15817]

Pathway: pyridoxal 5'-phosphate salvage (cofactor metabolism) in Comamonas piscis.
